RNA processing > RNA 5'-end capping > mRNA capping enzyme
Salvia bowleyana, MapMan bin assignment (PLAZA 5.0)

Identifier: 16.1.1
Parent bin: RNA processing > RNA 5'-end capping

Genes assigned to this bin (1):
- SalBow4G2258
